Ascorbate and aldarate metabolism - Flavobacterium agricola
KEGG pathway fag00053
Organism: Flavobacterium agricola (Prokaryotes > Bacteria > Bacteroidota > Flavobacterium)
Derived from the reference map by orthology, which does not show that the pathway is active here.
Only part of this genome's gene assignments is listed here.
Class: Metabolism > Carbohydrate metabolism

[Reactions]
UDP-glucose => UDP-glucuronate. UDP-glucose + H2O + 2 NAD+ <=> UDP-glucuronate + 2 NADH + 2 H+ (R00286, EC 1.1.1.22). Catalysed by UDPglucose 6-dehydrogenase: K5I29_08175.
